Organism: Nakamurella antarctica. Proteins placed by automatic annotation (unreviewed entries).

Sub-pathway: (S)-tetrahydrodipicolinate from L-aspartate
Step 1 of 4: aspartate kinase (EC 2.7.2.4). Genes: EH165_02080 (A0A3G8ZYB6)
  L-aspartate + ATP = 4-phospho-L-aspartate + ADP [RHEA:23776]
Step 2 of 4: aspartate-semialdehyde dehydrogenase (EC 1.2.1.11). Genes: asd (EH165_02085, A0A3G8ZJW0)
  L-aspartate 4-semialdehyde + phosphate + NADP(+) = 4-phospho-L-aspartate + NADPH + H(+) [RHEA:24284]
Step 3 of 4: 4-hydroxy-tetrahydrodipicolinate synthase (EC 4.3.3.7). Genes: dapA (EH165_07910, A0A3G8ZMQ8)
  L-aspartate 4-semialdehyde + pyruvate = (2S,4S)-4-hydroxy-2,3,4,5-tetrahydrodipicolinate + H2O + H(+) [RHEA:34171]
Step 4 of 4: 4-hydroxy-tetrahydrodipicolinate reductase (EC 1.17.1.8). Genes: dapB (EH165_07950, A0A3G8ZL81)
  (S)-2,3,4,5-tetrahydrodipicolinate + NAD(+) + H2O = (2S,4S)-4-hydroxy-2,3,4,5-tetrahydrodipicolinate + NADH + H(+) [RHEA:35323]
  (S)-2,3,4,5-tetrahydrodipicolinate + NADP(+) + H2O = (2S,4S)-4-hydroxy-2,3,4,5-tetrahydrodipicolinate + NADPH + H(+) [RHEA:35331]

Sub-pathway: LL-2,6-diaminopimelate from (S)-tetrahydrodipicolinate (succinylase route)
Step 1 of 3: 2,3,4,5-tetrahydropyridine-2,6-dicarboxylate N-succinyltransferase (EC 2.3.1.117). Genes: dapD (EH165_04055, A0A3G8ZTV2)
  (S)-2,3,4,5-tetrahydrodipicolinate + succinyl-CoA + H2O = (S)-2-succinylamino-6-oxoheptanedioate + CoA [RHEA:17325]
Step 3 of 3: succinyl-diaminopimelate desuccinylase (EC 3.5.1.18). Genes: EH165_07625 (A0A3G8ZL34)
  N-succinyl-(2S,6S)-2,6-diaminopimelate + H2O = (2S,6S)-2,6-diaminopimelate + succinate [RHEA:22608]

Sub-pathway: DL-2,6-diaminopimelate from LL-2,6-diaminopimelate
Step 1 of 1: diaminopimelate epimerase (EC 5.1.1.7). Genes: dapF (EH165_05260, A0A3G8ZKC9)
  (2S,6S)-2,6-diaminopimelate = meso-2,6-diaminopimelate [RHEA:15393]

Sub-pathway: L-lysine from DL-2,6-diaminopimelate
Step 1 of 1: diaminopimelate decarboxylase (EC 4.1.1.20). Genes: lysA (EH165_08465, A0A3G8ZLS4)
  meso-2,6-diaminopimelate + H(+) = L-lysine + CO2 [RHEA:15101]

Pathway: L-lysine biosynthesis via DAP pathway (amino-acid biosynthesis) in Nakamurella antarctica.
